# Homologous recombination - Kyrpidia tusciae
KEGG pathway bts03440
Organism: Kyrpidia tusciae (Prokaryotes > Bacteria > Bacilli > Kyrpidia)
Genes are placed on KEGG's reference pathway by orthology. The organism may not use every step.
Class: Genetic Information Processing > Replication and repair

Genes
  Btus_2636: single-stranded-DNA-specific exonuclease RecJ [K07462; EC 3.1.-.-]
  Btus_3304: single-strand binding protein [K03111]
  Btus_0005: DNA replication and repair protein RecF [K03629]
  Btus_0776: DNA repair protein RecO [K03584]
  Btus_0037: recombination protein RecR [K06187]
  Btus_1604: recA protein [K03553]
  Btus_2426: DNA polymerase I [K02335; EC 2.7.7.7]
  Btus_0981: Holliday junction DNA helicase RuvA [K03550]
  Btus_0982: Holliday junction DNA helicase RuvB [K03551; EC 5.6.2.4]
  Btus_0980: crossover junction endodeoxyribonuclease RuvC [K01159; EC 3.1.21.10]
  Btus_1432: DEAD/DEAH box helicase domain protein [K03655; EC 5.6.2.4]
  Btus_3001: helicase, RecD/TraA family [K03581; EC 3.1.11.5]
  Btus_2453: helicase, RecD/TraA family [K03581; EC 3.1.11.5]
  Btus_2437: DNA polymerase III, alpha subunit [K02337; EC 2.7.7.7]
  Btus_1536: DNA polymerase III, alpha subunit [K03763; EC 2.7.7.7]
  Btus_0003: DNA polymerase III, beta subunit [K02338; EC 2.7.7.7]
  Btus_0035: DNA polymerase III, subunits gamma and tau [K02343; EC 2.7.7.7]
  Btus_1217: DNA polymerase III, delta subunit [K02340; EC 2.7.7.7]
  Btus_0046: DNA-directed DNA polymerase [K02341; EC 2.7.7.7]
  Btus_0622: DNA polymerase III, epsilon subunit [K02342; EC 2.7.7.7]
  Btus_1420: primosomal protein N' [K04066; EC 5.6.2.4]
